D-ribose degradation in Acerihabitans arboris

Class: Carbohydrate metabolism. Proteins placed by automatic annotation (unreviewed entries).

Sub-pathway: D-ribose 5-phosphate from beta-D-ribopyranose
Step 1 of 2: D-ribose pyranase (EC 5.4.99.62). Genes: rbsD (GRH90_19120, A0A845SQJ5)
  beta-D-ribopyranose = beta-D-ribofuranose [RHEA:25432]
Step 2 of 2: ribokinase (EC 2.7.1.15). Genes: rbsK (GRH90_17055, A0A845SND8), rbsK (GRH90_17865, A0A845SUB1), rbsK (GRH90_19140, A0A845SV56)
  D-ribose + ATP = D-ribose 5-phosphate + ADP + H(+) [RHEA:13697]
